Murein Recycling in Hyphomonas atlantica 22II1 22F38
Subsystem of EMBL GEMs Hyphomonas atlantica 22II1 22F38, a genome-scale metabolic model of Hyphomonas atlantica 22II1 22F38. It holds 29 reactions and 15 genes.
The model file names no subsystems; reactions are grouped by the subsystem or pathway that their identifiers have in BiGG, VMH, KEGG or MetaCyc, so a group may be only a fragment of its pathway.

1. D alanine D alanine dipeptidase (ALAALAD_1), EC 3.4.13.22
   D-Alanyl-D-alanine + H2O => 2 D-Alanine  (periplasm)

2. Murein D,D-endopeptidase (murein4px4px4p) (periplasm) (MDDEP4pp)
   H2O + Three disacharide linked murein units (tetrapeptide crosslinked tetrapeptide (A2pm->D-ala) & tetrapeptide corsslinked tetrapeptide (A2pm->D-ala)) (middle of chain) => Three disacharide linked murein units (tetrapeptide crosslinked tetrapeptide (A2pm->D-ala), one uncrosslinked tetrapaptide) (middle of chain)  (periplasm)

3. Murein lytic transglycosylase (murein4px4p4p) (periplasm) (MLTGY4pp)
   Three disacharide linked murein units (tetrapeptide crosslinked tetrapeptide (A2pm->D-ala), one uncrosslinked tetrapaptide) (middle of chain) => N-Acetyl-D-glucosamine(anhydrous)N-Acetylmuramyl-tetrapeptide + Two disacharide linked murein units, tetrapeptide corsslinked tetrapeptide (A2pm->D-ala) (middle of chain)  (periplasm)
   Genes: WP_035548275.1 or WP_035549760.1 or ACXAH5_RS12350 [WP_035552972_1] or WP_051602717.1

4. N-Acetyl-D-glucosamine(anhydrous)N-Acetylmuramyl-tetrapeptide amidase (periplasm) (AGM4PApp)
   N-Acetyl-D-glucosamine(anhydrous)N-Acetylmuramyl-tetrapeptide + H2O => L-alanine-D-glutamate-meso-2,6-diaminoheptanedioate-D-alanine + N-Acetyl-D-glucosamine(anhydrous)N-Acetylmuramic acid  (periplasm)
   Genes: WP_051602759.1

5. Tetrapeptide (LalaDgluMdapDala) transport via ABC system (periplasm) (4PEPTabcpp)
   ATP [cytosol] + H2O [cytosol] + L-alanine-D-glutamate-meso-2,6-diaminoheptanedioate-D-alanine [periplasm] => L-alanine-D-glutamate-meso-2,6-diaminoheptanedioate-D-alanine [cytosol] + ADP [cytosol] + H+ [cytosol] + Phosphate [cytosol]

6. Tetrapeptide L,D-carboxypeptidase (4PCP)
   L-alanine-D-glutamate-meso-2,6-diaminoheptanedioate-D-alanine + H2O => L-alanine-D-glutamate-meso-2,6-diaminoheptanedioate + D-Alanine  (cytosol)

7. L-alanyl-gamma-D-glutamyl-meso-diaminopimelate hydrolase (LADGMDH)
   L-alanine-D-glutamate-meso-2,6-diaminoheptanedioate + H2O => Meso-2,6-Diaminoheptanedioate + L-alanine-D-glutamate  (cytosol)

8. L-alanyl-gamma-glutamate epimerase (ALAGLUE), EC 5.1.1.20
   L-alanine-D-glutamate <=> L-alanine-L-glutamate  (cytosol)
   Genes: WP_035550829.1

9. L-alanyl-gamma-L-glutamate peptidase (LALGP), EC 3.4.13.18
   L-alanine-L-glutamate + H2O => L-Alanine + L-Glutamate  (cytosol)

10. UDP-N-acetylmuramate:L-alanyl-gamma-D-glutamyl-meso-diaminopimelate ligase (UM3PL)
   L-alanine-D-glutamate-meso-2,6-diaminoheptanedioate + ATP + UDP-N-acetylmuramate => ADP + H+ + Phosphate + UDP-N-acetylmuramoyl-L-alanyl-D-gamma-glutamyl-meso-2,6-diaminopimelate  (cytosol)

11. GlcNAc-anhMurNAc transport in via proton symport (periplasm) (AGMt2pp)
   N-Acetyl-D-glucosamine(anhydrous)N-Acetylmuramic acid [periplasm] + H+ [periplasm] => N-Acetyl-D-glucosamine(anhydrous)N-Acetylmuramic acid [cytosol] + H+ [cytosol]
   Genes: WP_051602388.1

12. N-Acetyl-D-glucosamine(anhydrous)N-Acetylmuramyl beta -1,4-N-acetylglucosaminidase (AGMH)
   N-Acetyl-D-glucosamine(anhydrous)N-Acetylmuramic acid + H2O => N-Acetyl-D-glucosamine + 1,6-anhydrous-N-Acetylmuramate  (cytosol)
   Genes: WP_035555243.1

13. N-acetylglucosamine kinase (ACGAMK), EC 2.7.1.59
   N-Acetyl-D-glucosamine + ATP => N-Acetyl-D-glucosamine 6-phosphate + ADP + H+  (cytosol)

14. 1,6-anhydrous-N-Acetylmuramate kinase (ANHMK)
   1,6-anhydrous-N-Acetylmuramate + ATP + H2O => N-acetylmuramate 6-phosphate + ADP + H+  (cytosol)
   Genes: WP_081806193.1

15. GlcNAc-anhMurNAc tetrapeptide transport in via proton symport (periplasm) (AGM4Pt2pp)
   N-Acetyl-D-glucosamine(anhydrous)N-Acetylmuramyl-tetrapeptide [periplasm] + H+ [periplasm] => N-Acetyl-D-glucosamine(anhydrous)N-Acetylmuramyl-tetrapeptide [cytosol] + H+ [cytosol]
   Genes: WP_051602388.1

16. N-Acetyl-D-glucosamine(anhydrous)N-Acetylmuramyl-tetrapeptide amidase (AGM4PA)
   N-Acetyl-D-glucosamine(anhydrous)N-Acetylmuramyl-tetrapeptide + H2O => L-alanine-D-glutamate-meso-2,6-diaminoheptanedioate-D-alanine + N-Acetyl-D-glucosamine(anhydrous)N-Acetylmuramic acid  (cytosol)
   Genes: WP_035546931.1

17. N-Acetyl-D-glucosamine(anhydrous)N-Acetylmuramyl-tetrapeptide beta -1,4-N-acetylglucosaminidase (AGM4PH)
   N-Acetyl-D-glucosamine(anhydrous)N-Acetylmuramyl-tetrapeptide + H2O => N-Acetyl-D-glucosamine + 1,6-anhydrous-N-Acetylmuramyl-tetrapeptide  (cytosol)
   Genes: WP_035555243.1

18. Anhydrous-N-Acetylmuramyl-tetrapeptide amidase (AM4PA)
   1,6-anhydrous-N-Acetylmuramyl-tetrapeptide + H2O => L-alanine-D-glutamate-meso-2,6-diaminoheptanedioate-D-alanine + 1,6-anhydrous-N-Acetylmuramate  (cytosol)
   Genes: WP_035546931.1

19. Murein D,D-endopeptidase (murein4px4p) (periplasm) (MDDEP1pp)
   H2O + Two disacharide linked murein units, tetrapeptide corsslinked tetrapeptide (A2pm->D-ala) (middle of chain) => Two linked disacharide tetrapeptide murein units (uncrosslinked, middle of chain)  (periplasm)

20. Murein lytic transglycosylase (murein4p4p) (periplasm) (MLTGY1pp)
   Two linked disacharide tetrapeptide murein units (uncrosslinked, middle of chain) => 2 N-Acetyl-D-glucosamine(anhydrous)N-Acetylmuramyl-tetrapeptide  (periplasm)
   Genes: WP_035548275.1 or WP_035549760.1 or ACXAH5_RS12350 [WP_035552972_1] or WP_051602717.1

21. Murein L,D-endopeptidase (murein5px3p) (periplasm) (MLDEP2pp)
   H2O + Two disacharide linked murein units, pentapeptide corsslinked tripeptide (A2pm->A2pm) (middle of chain) => Two linked disacharide pentapeptide and tripeptide murein units (uncrosslinked, middle of chain)  (periplasm)
   Genes: WP_035551162.1 or WP_035552940.1 or WP_035552942.1 or WP_035553664.1 or WP_035553753.1

22. Murein lytic transglycosylase (murein4p3p) (periplasm) (MLTGY2pp)
   Two linked disacharide tetrapeptide and tripeptide murein units (uncrosslinked, middle of chain) => N-Acetyl-D-glucosamine(anhydrous)N-Acetylmuramyl-tripeptide + N-Acetyl-D-glucosamine(anhydrous)N-Acetylmuramyl-tetrapeptide  (periplasm)
   Genes: WP_035548275.1 or WP_035549760.1 or ACXAH5_RS12350 [WP_035552972_1] or WP_051602717.1

23. N-Acetyl-D-glucosamine(anhydrous)N-Acetylmuramyl-tripeptide amidase (periplasm) (AGM3PApp)
   N-Acetyl-D-glucosamine(anhydrous)N-Acetylmuramyl-tripeptide + H2O => L-alanine-D-glutamate-meso-2,6-diaminoheptanedioate + N-Acetyl-D-glucosamine(anhydrous)N-Acetylmuramic acid  (periplasm)
   Genes: WP_051602759.1

24. Tripeptide (LalaDgluMdap) transport via ABC system (periplasm) (3PEPTabcpp)
   ATP [cytosol] + H2O [cytosol] + L-alanine-D-glutamate-meso-2,6-diaminoheptanedioate [periplasm] => L-alanine-D-glutamate-meso-2,6-diaminoheptanedioate [cytosol] + ADP [cytosol] + H+ [cytosol] + Phosphate [cytosol]

25. GlcNAc-anhMurNAc tripeptide transport in via proton symport (periplasm) (AGM3Pt2pp)
   N-Acetyl-D-glucosamine(anhydrous)N-Acetylmuramyl-tripeptide [periplasm] + H+ [periplasm] => N-Acetyl-D-glucosamine(anhydrous)N-Acetylmuramyl-tripeptide [cytosol] + H+ [cytosol]
   Genes: WP_051602388.1

26. N-Acetyl-D-glucosamine(anhydrous)N-Acetylmuramyl-tripeptide amidase (AGM3PA)
   N-Acetyl-D-glucosamine(anhydrous)N-Acetylmuramyl-tripeptide + H2O => L-alanine-D-glutamate-meso-2,6-diaminoheptanedioate + N-Acetyl-D-glucosamine(anhydrous)N-Acetylmuramic acid  (cytosol)
   Genes: WP_035546931.1

27. N-Acetyl-D-glucosamine(anhydrous)N-Acetylmuramyl-tripeptide beta -1,4-N-acetylglucosaminidase (AGM3PH)
   N-Acetyl-D-glucosamine(anhydrous)N-Acetylmuramyl-tripeptide + H2O => N-Acetyl-D-glucosamine + 1,6-anhydrous-N-Acetylmuramyl-tripeptide  (cytosol)
   Genes: WP_035555243.1

28. Anhydrous-N-Acetylmuramyl-tripeptide amidase (AM3PA)
   1,6-anhydrous-N-Acetylmuramyl-tripeptide + H2O => L-alanine-D-glutamate-meso-2,6-diaminoheptanedioate + 1,6-anhydrous-N-Acetylmuramate  (cytosol)
   Genes: WP_035546931.1

29. Murein lytic transglycosylase (murein3p3p) (periplasm) (MLTGY3pp)
   Two linked disacharide tripeptide murein units (uncrosslinked, middle of chain) => 2 N-Acetyl-D-glucosamine(anhydrous)N-Acetylmuramyl-tripeptide  (periplasm)
   Genes: WP_035548275.1 or WP_035549760.1 or ACXAH5_RS12350 [WP_035552972_1] or WP_051602717.1

Genes: WP_035546931.1, WP_051602759.1, WP_035555243.1, WP_051602388.1, WP_035550829.1, WP_081806193.1, WP_035551162.1, WP_035552940.1, WP_035552942.1, WP_035553664.1, WP_035553753.1, WP_035548275.1, WP_035549760.1, ACXAH5_RS12350, WP_051602717.1